A KEGG organism pathway
Organism: Pseudanabaenococcus habilitatus (Prokaryotes > Bacteria > Cyanobacteriota > Pseudanabaenococcus)
Derived from the reference map by orthology, which does not show that the pathway is active here.

Reactions:
* Urea => CO2. Urea + H2O <=> CO2 + 2 Ammonia (R00131, EC 3.5.1.5). Catalysed by urease subunit alpha: Syn7502_02532; urease subunit beta: Syn7502_00750; urease subunit gamma: Syn7502_02723.
* Urea => Urea-1-carboxylate. ATP + Urea + HCO3- <=> ADP + Orthophosphate + Urea-1-carboxylate (R00774, EC 6.3.4.6). Catalysed by urea/guanidine carboxylase: Syn7502_00716.
* Urea => HCO3-. Urea + 2 H2O <=> HCO3- + 2 Ammonia (R13420, EC 3.5.1.5). Catalysed by urease subunit alpha: Syn7502_02532; urease subunit beta: Syn7502_00750; urease subunit gamma: Syn7502_02723.
* Biuret => Urea-1-carboxylate. Biuret + H2O <=> Urea-1-carboxylate + Ammonia (R05563, EC 3.5.1.84). Catalysed by biuret amidohydrolase: Syn7502_01776.
* ATP + Guanidine + HCO3- <=> ADP + Orthophosphate + Carboxyguanidine (R13626, EC 6.3.4.26). Catalysed by urea/guanidine carboxylase: Syn7502_00716.
* Carboxyguanidine + H2O <=> Urea-1-carboxylate + Ammonia (R13628, EC 3.5.1.140). Catalysed by carboxyguanidine deiminase: Syn7502_00722; carboxyguanidine deiminase: Syn7502_00721.
* Triuret + H2O <=> 1-Carboxybiuret + Ammonia (R13636, EC 3.5.2.-). Catalysed by triuret hydrolase: Syn7502_01773, Syn7502_02953.

The pathway described above: Atrazine degradation - Pseudanabaenococcus habilitatus
KEGG pathway synp00791
Class: Metabolism > Xenobiotics biodegradation and metabolism
